Protein glycosylation in Qipengyuania vulgaris

Class: Protein modification. Proteins placed by automatic annotation (unreviewed entries).

Other members. Genes: GRI69_01250 (A0A844XNR1)
